Tryptophan metabolism - Aliarcobacter cibarius
KEGG pathway acib00380
Organism: Aliarcobacter cibarius (Prokaryotes > Bacteria > Campylobacterota > Aliarcobacter)
The steps and any description are KEGG's general ones. This genome's genes are matched to them by orthology.
Class: Metabolism > Amino acid metabolism

[Reactions]
  2-Aminomuconate semialdehyde => 2-Aminomuconate. 2-Aminomuconate semialdehyde + NAD+ + H2O <=> 2-Aminomuconate + H+ + NADH (R03889, EC 1.2.1.32). Catalysed by aminomuconate-semialdehyde/2-hydroxymuconate-6-semialdehyde dehydrogenase: dmpC (ACBT_0262).
  2-Oxoadipate => Glutaryl-CoA. 2-Oxoadipate + CoA + NAD+ <=> Glutaryl-CoA + CO2 + NADH + H+ (R01933, EC 1.2.1.-). Catalysed by dihydrolipoyl dehydrogenase: lpdA (ACBT_1017).
